MapMan bin: Carbohydrate metabolism > sucrose metabolism > degradation > invertase activities > cell wall invertase
Species: Arabidopsis thaliana
Database: MapMan bin assignment (Mercator4 X4, Ensembl Plants 39)
Identifier: 3.1.4.1.1
Parent bin: Carbohydrate metabolism > sucrose metabolism > degradation > invertase activities

Genes assigned to this bin (6):
ATBFRUCT1 CWINV2 cwINV4 CWINV5 cwINV6 FRUCT5
